Aminobenzoate degradation - Hoeflea sp. IMCC20628
KEGG pathway hoe00627
Organism: Hoeflea sp. IMCC20628 (Prokaryotes > Bacteria > Alphaproteobacteria > Hoeflea)
Derived from the reference map by orthology, which does not show that the pathway is active here.
Class: Metabolism > Xenobiotics biodegradation and metabolism

Reactions
- Anthranilate => Catechol. Anthranilate + Oxygen + NADH + H+ <=> Catechol + Ammonia + CO2 + NAD+ (R00823, EC 1.14.12.1). Catalysed by anthranilate 1,2-dioxygenase small subunit: IMCC20628_03529.
- Anthranilate => Catechol. Anthranilate + Oxygen + NADPH + H+ <=> Catechol + Ammonia + CO2 + NADP+ (R00825, EC 1.14.12.1). Catalysed by anthranilate 1,2-dioxygenase small subunit: IMCC20628_03529.
- 2,3-Dihydroxybenzoate => Catechol. 2,3-Dihydroxybenzoate <=> Catechol + CO2 (R00821, EC 4.1.1.46). Catalysed by 2,3-dihydroxybenzoate decarboxylase: IMCC20628_03531.
- Anthranilate => Anthraniloyl-CoA. ATP + Anthranilate + CoA <=> AMP + Diphosphate + Anthraniloyl-CoA (R00982, EC 6.2.1.32). Catalysed by 2-aminobenzoate-CoA ligase: IMCC20628_01400.
- Anthraniloyl-CoA => 2-Amino-5-oxocyclohex-1-enecarbonyl-CoA. Anthraniloyl-CoA + Oxygen + 2 NADH + 2 H+ <=> 2-Amino-5-oxocyclohex-1-enecarbonyl-CoA + H2O + 2 NAD+ (R03998, EC 1.14.13.40). Catalysed by anthraniloyl-CoA monooxygenase: IMCC20628_01395.
- Anthraniloyl-CoA => 2-Amino-5-oxocyclohex-1-enecarbonyl-CoA. Anthraniloyl-CoA + Oxygen + 2 NADPH + 2 H+ <=> 2-Amino-5-oxocyclohex-1-enecarbonyl-CoA + H2O + 2 NADP+ (R03999, EC 1.14.13.40). Catalysed by anthraniloyl-CoA monooxygenase: IMCC20628_01395.
- Links Ferulate and Feruloyl-CoA. Ferulate + CoA + ATP <=> Feruloyl-CoA + Products of ATP breakdown (R05744, EC 6.2.1.34). Catalysed by trans-feruloyl-CoA synthase: IMCC20628_04676.
- Crotonoyl-CoA => (S)-3-Hydroxybutanoyl-CoA. (S)-3-Hydroxybutanoyl-CoA <=> Crotonoyl-CoA + H2O (R03026, EC 4.2.1.17). Catalysed by enoyl-CoA hydratase: IMCC20628_00129, IMCC20628_03879.
- Benzonitrile => Benzamide. Benzonitrile + H2O <=> Benzamide (R05596, EC 4.2.1.84). Catalysed by nitrile hydratase subunit alpha: IMCC20628_02590; nitrile hydratase subunit beta: IMCC20628_02589.
- 3-Hydroxy-5-oxohexanoate => 3-Hydroxy-5-oxohexanoyl-CoA. 3-Hydroxy-5-oxohexanoate + Acetyl-CoA <=> 3-Hydroxy-5-oxohexanoyl-CoA + Acetate (R07832, EC 2.8.3.8). Catalysed by acetate CoA/acetoacetate CoA-transferase alpha subunit: IMCC20628_01506.
